Iron-sulfur cluster biosynthesis in Beauveria bassiana ARSEF 2860

Class: Cofactor biosynthesis. Proteins placed by automatic annotation (unreviewed entries).

Other members. Genes: BBA_06329 (J4W2W0)
